Pyruvate fermentation to lactate in Hymenolepis diminuta

Class: Fermentation. Proteins placed by automatic annotation (unreviewed entries).

Sub-pathway: (S)-lactate from pyruvate
Step 1 of 1: L-lactate dehydrogenase (EC 1.1.1.27). Genes: WMSIL1_LOCUS4114 (A0A0R3SK83), WMSIL1_LOCUS644 (A0A564XYB9)
  (S)-lactate + NAD(+) = pyruvate + NADH + H(+) [RHEA:23444]
